GMP biosynthesis via salvage pathway in Sulfitobacter mediterraneus

Class: Purine metabolism. Proteins placed by automatic annotation (unreviewed entries).

Sub-pathway: GMP from guanine
Step 1 of 1: hypoxanthine phosphoribosyltransferase (EC 2.4.2.8); xanthine phosphoribosyltransferase (EC 2.4.2.22). Genes: gpt (PM02_00930, A0A061SXT5)
  IMP + diphosphate = hypoxanthine + 5-phospho-alpha-D-ribose 1-diphosphate [RHEA:17973]
  GMP + diphosphate = guanine + 5-phospho-alpha-D-ribose 1-diphosphate [RHEA:25424]
  XMP + diphosphate = xanthine + 5-phospho-alpha-D-ribose 1-diphosphate [RHEA:10800]
